One subsystem of Gut microbiome atlas model msp_1493, a genome-scale metabolic model of unclassified Bacteroides (metagenomic species pangenome msp_1493): 8 reactions.
The model file names no subsystems; reactions are grouped by the subsystem or pathway that their identifiers have in BiGG, VMH, KEGG or MetaCyc, so a group may be only a fragment of its pathway.

1. UDPglucose:NAD+ oxidoreductase, EC 1.1.1.22
   H2O + 2 NAD + UDP-glucose → 2 NADH + 3 H+ + UDPglucuronate  (cytosol)

2. D-xylose:NADP+ 1-oxidoreductase, EC 1.1.1.179
   NADP + Xylose ⇌ NADPH + H+ + D-Xylonolactone  (cytosol)

3. D-Xylose ketol-isomerase, EC 5.3.1.5
   Xylose ⇌ D-Lyxulose  (cytosol)

4. ATP:D-xylulose 5-phosphotransferase, EC 2.7.1.17
   ATP + D-Lyxulose → ADP + D-Xylulose5-phosphate  (cytosol)

5. Ribitol:NAD+ 2-oxidoreductase, EC 1.1.1.56
   NADH + H+ + D-Ribulose → NAD + Ribitol  (cytosol)

6. 5-Dehydro-4-deoxy-D-glucuronate ketol-isomerase, EC 5.3.1.17
   5-Dehydro-4-deoxy-D-glucuronate ⇌ 2,5-Diketo-3-deoxy-D-gluconate  (cytosol)

7. 2-Dehydro-3-deoxy-D-gluconate:NAD+ 5-oxidoreductase, EC 1.1.1.125, 1.1.1.127
   NADH + H+ + 2,5-Diketo-3-deoxy-D-gluconate → NAD + 2-keto-3-deoxygluconate  (cytosol)

8. D-mannonate hydro-lyase, EC 4.2.1.8
   D-Mannonate → H2O + 2-keto-3-deoxygluconate  (cytosol)

Subsystem: Pentose and glucuronate interconversions